RNA degradation - Desulfurella acetivorans
KEGG pathway dav03018
Organism: Desulfurella acetivorans (Prokaryotes > Bacteria > Campylobacterota > Desulfurella)
The steps and any description are KEGG's general ones. This genome's genes are matched to them by orthology.
Class: Genetic Information Processing > Folding, sorting and degradation

Genes
eno (DESACE_05350): enolase [K01689; EC 4.2.1.11]
DESACE_08020: polyribonucleotide nucleotidyltransferase [K00962; EC 2.7.7.8]
DESACE_01090: hypothetical protein [K12573; EC 3.1.13.1]
DESACE_07980: RNA helicase [K05592; EC 5.6.2.7]
rho (DESACE_02100): transcription termination factor Rho [K03628]
DESACE_02210: ribonuclease [K18682; EC 3.1.-.-]
DESACE_05870: ribonuclease J [K12574; EC 3.1.-.-]
DESACE_09405: 6-phosphofructokinase [K00850; EC 2.7.1.11]
dnaK (DESACE_01430): molecular chaperone DnaK [K04043]
groEL (DESACE_07925): molecular chaperone GroEL [K04077; EC 5.6.1.7]
DESACE_09460: polyphosphate kinase [K00937; EC 2.7.4.1]
DESACE_09440: polyphosphate kinase [K22468; EC 2.7.4.34]
DESACE_05485: hypothetical protein [K00970; EC 2.7.7.19]
